Gut microbiome atlas model msp_1270: Histidine metabolism
Organism: unclassified Lachnospiraceae (metagenomic species pangenome msp_1270)
10 reactions.
The model file names no subsystems; reactions are grouped by the subsystem or pathway that their identifiers have in BiGG, VMH, KEGG or MetaCyc, so a group may be only a fragment of its pathway.

1. 1-(5-Phospho-D-ribosyl)-ATP:pyrophosphate phosphoribosyl-transferase, EC 2.4.2.17
   ATP + PRPP → PPi + Phosphoribosyl-ATP  (cytosol)

2. Phosphoribosyl-ATP pyrophosphohydrolase, EC 3.6.1.31
   H2O + Phosphoribosyl-ATP → PPi + Phosphoribosyl-AMP  (cytosol)

3. 1-(5-phospho-D-ribosyl)-AMP 1,6-hydrolase, EC 3.5.4.19
   H2O + Phosphoribosyl-AMP ⇌ phosphoribosylformiminoaicar-phosphate  (cytosol)

4. N-(5'-Phospho-D-ribosylformimino)-5-amino-1-, EC 5.3.1.16
   phosphoribosylformiminoaicar-phosphate ⇌ phosphoribulosylformimino-AICAR-phosphate  (cytosol)

5. Imidazole-glycerol-3-phosphate synthase, EC 2.4.2.-, 4.1.3.-, 4.3.2.10
   L-Glutamine + phosphoribulosylformimino-AICAR-phosphate → L-Glutamate + H+ + D-erythro-imidazol-glycerol-phosphate + AICAR  (cytosol)

6. 5-Formiminotetrahydrofolate:L-glutamate N-formiminotransferase, EC 2.1.2.5
   L-Glutamate + 5-Formiminotetrahydrofolate ⇌ Tetrahydrofolate + N-Formimino-L-glutamate  (cytosol)

7. 5-Amino-2-oxopentanoate:2-oxoglutarate aminotransferase, EC 2.6.1.9
   2-Oxoglutarate + L-histidinol-phosphate ⇌ L-Glutamate + imidazole acetol-phosphate  (cytosol)

8. D-erythro-1-(Imidazol-4-yl)glycerol 3-phosphate hydro-lyase, EC 4.2.1.19
   D-erythro-imidazol-glycerol-phosphate → H2O + imidazole acetol-phosphate  (cytosol)

9. L-Histidinol-phosphate phosphohydrolase, EC 3.1.3.15
   H2O + L-histidinol-phosphate → Phosphate + H+ + L-Histidinol  (cytosol)

10. Imidazole acetaldehyde:NAD+ oxidoreductase, EC 1.2.1.3
   H2O + NAD + Imidazole acetaldehyde → NADH + 2 H+ + 4-Imidazoleacetate  (cytosol)